Selenocompound metabolism - Dictyostelium discoideum (cellular slime mold)
KEGG pathway ddi00450
Organism: Dictyostelium discoideum (cellular slime mold) (Eukaryotes > Protists > Amoebozoa > Dictyostelia)
Derived from the reference map by orthology, which does not show that the pathway is active here.
Class: Metabolism > Metabolism of other amino acids

[Reactions]
- Hydrogen selenide => Selenophosphoric acid. ATP + Hydrogen selenide + H2O <=> AMP + Selenophosphoric acid + Orthophosphate (R03595, EC 2.7.9.3). Catalysed by selenide, water dikinase: selD (DDB_G0282367).
- O-Phosphoseryl-tRNA(Sec) + Selenophosphoric acid => L-Selenocysteinyl-tRNA(Sec). O-Phosphoseryl-tRNA(Sec) + Selenophosphoric acid + H2O <=> L-Selenocysteinyl-tRNA(Sec) + 2 Orthophosphate (R08224, EC 2.9.1.2). Catalysed by O-phospho-L-seryl-tRNASec:L-selenocysteinyl-tRNA synthase: sepsecs (DDB_G0280197).
- Selenate => Adenylyl selenate. ATP + Selenate <=> Diphosphate + Adenylyl selenate (R04929, EC 2.7.7.4). Catalysed by sulfate adenylyltransferase: DDB_G0291029.
- Se-Methyl-L-selenocysteine => Methaneselenol. Se-Methyl-L-selenocysteine + H2O <=> Pyruvate + Ammonia + Methaneselenol (R09366, EC 4.4.1.1, 4.4.1.13). Catalysed by kynurenine---oxoglutarate transaminase / cysteine-S-conjugate beta-lyase / glutamine---phenylpyruvate transaminase: ccbl (DDB_G0287269); cystathionine gamma-lyase: cysA (DDB_G0269122).
- Se-Methyl-L-selenocysteine => Methylselenopyruvate. Se-Methyl-L-selenocysteine + 4-Methylthio-2-oxobutanoic acid <=> Methylselenopyruvate + L-Methionine (R09373, EC 2.6.1.-). Catalysed by kynurenine---oxoglutarate transaminase / cysteine-S-conjugate beta-lyase / glutamine---phenylpyruvate transaminase: ccbl.
- L-Selenocystathionine => Selenohomocysteine. L-Selenocystathionine + H2O <=> Selenohomocysteine + Ammonia + Pyruvate (R04941, EC 4.4.1.13). Catalysed by kynurenine---oxoglutarate transaminase / cysteine-S-conjugate beta-lyase / glutamine---phenylpyruvate transaminase: ccbl.
- Selenohomocysteine => L-Selenomethionine. Selenohomocysteine + 5-Methyltetrahydropteroyltri-L-glutamate <=> L-Selenomethionine + Tetrahydropteroyltri-L-glutamate (R09365, EC 2.1.1.13, 2.1.1.14). Catalysed by 5-methyltetrahydrofolate--homocysteine methyltransferase: mtr (DDB_G0284699); 5-methyltetrahydropteroyltriglutamate--homocysteine methyltransferase: DDB_G0279211.
- L-Selenomethionine => Methaneselenol. L-Selenomethionine + H2O <=> Methaneselenol + Ammonia + 2-Oxobutanoate (R04770, EC 4.4.1.1). Catalysed by cystathionine gamma-lyase: cysA.
- L-Selenomethionine => Selenomethionyl-tRNA(Met). ATP + L-Selenomethionine + tRNA(Met) <=> AMP + Diphosphate + Selenomethionyl-tRNA(Met) (R04773, EC 6.1.1.10). Catalysed by methionyl-tRNA synthetase: mmetS (DDB_G0285759), metS (DDB_G0279113).
- Selenite => Hydrogen selenide. Hydrogen selenide + 3 NADP+ + 3 H2O <=> Selenite + 3 NADPH + 5 H+ (R03596, EC 1.8.1.9). Catalysed by thioredoxin reductase (NADPH): trrA (DDB_G0280815).
- Methylselenic acid => Methaneselenol. 2 NADPH + 2 H+ + Methylselenic acid <=> 2 NADP+ + 2 H2O + Methaneselenol (R09372, EC 1.8.1.9). Catalysed by thioredoxin reductase (NADPH): trrA.
